Organism: Oryza sativa ssp. indica
Source: MapMan bin assignment (PLAZA 5.0)

Genes assigned to this bin (1):
- OsR498G0307112000.01

MapMan bin: Protein biosynthesis > organelle machinery > plastidial ribosome > small ribosomal subunit proteome > component psRPS9
Identifier: 17.7.2.2.9
Parent bin: Protein biosynthesis > organelle machinery > plastidial ribosome > small ribosomal subunit proteome
